Quinolate metabolism in Otolemur garnettii

Class: Secondary metabolite metabolism. Proteins placed by automatic annotation (unreviewed entries).

Member: aminocarboxymuconate-semialdehyde decarboxylase (EC 4.1.1.45). Genes: ACMSD (H0WJH2)
  (2Z,4Z)-2-amino-3-carboxymuconate 6-semialdehyde + H(+) = 2-aminomuconate 6-semialdehyde + CO2 [RHEA:16557]
